Lipoprotein biosynthesis (diacylglyceryl transfer) in Candidatus Planktophila limnetica

Class: Protein modification. Proteins placed by automatic annotation (unreviewed entries).

Member: phosphatidylglycerol--prolipoprotein diacylglyceryl transferase (EC 2.5.1.145). Genes: lgt (PHILAsVB114_03970, A0A249LH06)
  L-cysteinyl-[prolipoprotein] + a 1,2-diacyl-sn-glycero-3-phospho-(1'-sn-glycerol) = an S-1,2-diacyl-sn-glyceryl-L-cysteinyl-[prolipoprotein] + sn-glycerol 1-phosphate + H(+) [RHEA:56712]
